A KEGG organism pathway
Organism: Demequina sp. TMPB413 (Prokaryotes > Bacteria > Actinomycetota > Demequina)
Genes are placed on KEGG's reference pathway by orthology. The organism may not use every step.

## Reaction sequence 1
1) L-Aspartate => 4-Phospho-L-aspartate. ATP + L-Aspartate <=> ADP + 4-Phospho-L-aspartate (R00480, EC 2.7.2.4). Catalysed by aspartate kinase: LGT36_013375.
2) 4-Phospho-L-aspartate => L-Aspartate 4-semialdehyde. L-Aspartate 4-semialdehyde + Orthophosphate + NADP+ <=> 4-Phospho-L-aspartate + NADPH + H+ (R02291, EC 1.2.1.11). Catalysed by aspartate-semialdehyde dehydrogenase: LGT36_013370.
3) L-Aspartate 4-semialdehyde <=> L-Homoserine. L-Homoserine + NAD+ <=> L-Aspartate 4-semialdehyde + NADH + H+ (R01773, EC 1.1.1.3). Catalysed by homoserine dehydrogenase: LGT36_001505. Alternatively: L-Homoserine + NADP+ <=> L-Aspartate 4-semialdehyde + NADPH + H+ (R01775, EC 1.1.1.3). Catalysed by homoserine dehydrogenase: LGT36_001505.
4) L-Homoserine => O-Phospho-L-homoserine. ATP + L-Homoserine <=> ADP + O-Phospho-L-homoserine (R01771, EC 2.7.1.39). Catalysed by homoserine kinase: thrB (LGT36_001515).
5) O-Phospho-L-homoserine => L-Threonine. O-Phospho-L-homoserine + H2O <=> L-Threonine + Orthophosphate (R01466, EC 4.2.3.1). Catalysed by threonine synthase: thrC (LGT36_001510).

## Reaction sequence 2
1) 3-Phospho-D-glycerate <=> 3-Phosphonooxypyruvate. 3-Phospho-D-glycerate + NAD+ <=> 3-Phosphonooxypyruvate + NADH + H+ (R01513, EC 1.1.1.95). Catalysed by D-3-phosphoglycerate dehydrogenase / 2-oxoglutarate reductase: serA (LGT36_006545).
2) 3-Phosphonooxypyruvate <=> O-Phospho-L-serine. O-Phospho-L-serine + 2-Oxoglutarate <=> 3-Phosphonooxypyruvate + L-Glutamate (R04173, EC 2.6.1.52). Catalysed by phosphoserine aminotransferase: serC (LGT36_009160).
3) O-Phospho-L-serine => L-Serine. O-Phospho-L-serine + H2O <=> L-Serine + Orthophosphate (R00582, EC 3.1.3.3). Catalysed by phosphoserine phosphatase: serB (LGT36_005670).

## Reaction sequence 3
1) Glycine + Lipoylprotein <=> [Protein]-S8-aminomethyldihydrolipoyllysine + CO2 (R03425, EC 1.4.4.2). Catalysed by glycine cleavage system P protein (glycine dehydrogenase): gcvP (LGT36_011370).
2) [Protein]-S8-aminomethyldihydrolipoyllysine + Tetrahydrofolate <=> Dihydrolipoylprotein + 5,10-Methylenetetrahydrofolate + Ammonia (R04125, EC 2.1.2.10). Catalysed by glycine cleavage system T protein (aminomethyltransferase): gcvT (LGT36_011365).
3) Dihydrolipoylprotein => Lipoylprotein. Dihydrolipoylprotein + NAD+ <=> Lipoylprotein + NADH + H+ (R03815, EC 1.8.1.4). Catalysed by dihydrolipoyl dehydrogenase: lpdA (LGT36_004155).
4) From the substrate of step 2: Glycine + Tetrahydrofolate => Ammonia + 5,10-Methylenetetrahydrofolate. Glycine + Tetrahydrofolate + NAD+ <=> 5,10-Methylenetetrahydrofolate + Ammonia + CO2 + NADH + H+ (R01221, EC 1.4.1.27). Catalysed by glycine cleavage system P protein (glycine dehydrogenase): gcvP; dihydrolipoyl dehydrogenase: lpdA; glycine cleavage system T protein (aminomethyltransferase): gcvT; glycine cleavage system H protein: gcvH (LGT36_011360).

## Further reactions
* Glycine <=> L-Serine. 5,10-Methylenetetrahydrofolate + Glycine + H2O <=> Tetrahydrofolate + L-Serine (R00945, EC 2.1.2.1). Catalysed by glycine hydroxymethyltransferase: LGT36_000795.
* L-Serine => Pyruvate. L-Serine <=> Pyruvate + Ammonia (R00220, EC 4.3.1.19). Catalysed by threonine dehydratase: LGT36_002060, LGT36_002315.
* L-Threonine <=> Glycine. L-Threonine <=> Glycine + Acetaldehyde (R00751, EC 4.1.2.48). Catalysed by threonine aldolase: LGT36_001925.
* Glycine <=> L-Allothreonine. L-Allothreonine <=> Glycine + Acetaldehyde (R06171, EC 4.1.2.48). Catalysed by threonine aldolase: LGT36_001925.
* L-Threonine => 2-Oxobutanoate. L-Threonine <=> 2-Oxobutanoate + Ammonia (R00996, EC 4.3.1.19). Catalysed by threonine dehydratase: LGT36_002060, LGT36_002315.
* L-Serine <=> D-Serine (R00589, EC 5.1.1.10). Catalysed by amino-acid racemase: LGT36_010360.
* L-Serine => L-Tryptophan. L-Serine + Indoleglycerol phosphate <=> L-Tryptophan + D-Glyceraldehyde 3-phosphate + H2O (R02722, EC 4.2.1.20). Catalysed by tryptophan synthase alpha chain: trpA (LGT36_005460); tryptophan synthase beta chain: trpB (LGT36_005465), trpB (LGT36_009960).
* D-Glycerate => 2-Phospho-D-glycerate. D-Glycerate + ATP <=> 2-Phospho-D-glycerate + ADP (R08572, EC 2.7.1.165). Catalysed by glycerate 2-kinase: LGT36_004200, LGT36_010155.
* 2-Phospho-D-glycerate <=> 3-Phospho-D-glycerate (R01518, EC 5.4.2.11). Catalysed by 2,3-bisphosphoglycerate-dependent phosphoglycerate mutase: LGT36_009360.

The pathway described above: Glycine, serine and threonine metabolism - Demequina sp. TMPB413
KEGG pathway dem00260
Class: Metabolism > Amino acid metabolism

Serine is derived from 3-phospho-D-glycerate, an intermediate of glycolysis, and glycine is derived from serine. Threonine is an essential amino acid, which animals cannot synthesize. In bacteria and plants, threonine is derived from aspartate.

## Modules complete in this genome
* Serine biosynthesis, glycerate-3P => serine (M00020)
* Threonine biosynthesis, aspartate => homoserine => threonine (M00018)
* Glycine cleavage system (M00621)
